Pathway: Phosphonate and phosphinate metabolism - Microterricola viridarii
KEGG pathway mvd00440
Organism: Microterricola viridarii (Prokaryotes > Bacteria > Actinomycetota > Microterricola)
Genes are placed on KEGG's reference pathway by orthology. The organism may not use every step.
Class: Metabolism > Metabolism of other amino acids

Reactions:
- N-Monomethyl-2-aminoethylphosphonate => Phosphonoacetaldehyde. N-Monomethyl-2-aminoethylphosphonate + Oxygen + H2O <=> Phosphonoacetaldehyde + Methylamine + Hydrogen peroxide (R13384, EC 1.5.3.27). Catalysed by 2-(methylaminoethyl)phosphonate oxidase: AWU67_16385.
- 2-Aminoethylphosphonate => Phosphonoacetaldehyde. 2-Aminoethylphosphonate + Oxygen + H2O <=> Phosphonoacetaldehyde + Ammonia + Hydrogen peroxide (R13389, EC 1.5.3.27). Catalysed by 2-(methylaminoethyl)phosphonate oxidase: AWU67_16385.
